Glycolate biosynthesis in Pseudothauera lacus

Class: Organic acid metabolism. Proteins placed by automatic annotation (unreviewed entries).

Sub-pathway: glycolate from 2-phosphoglycolate
Step 1 of 1: phosphoglycolate phosphatase (EC 3.1.3.18). Genes: C8261_07895 (A0A2T4IG23)
  2-phosphoglycolate + H2O = glycolate + phosphate [RHEA:14369]
